RNA processing > pre-mRNA splicing > U2-type-intron-specific major spliceosome > U1 small nuclear ribonucleoprotein particle (snRNP) > accessory protein activities
Triticum turgidum, MapMan bin assignment (PLAZA 5.0)

Identifier: 16.2.1.1.5
Parent bin: RNA processing > pre-mRNA splicing > U2-type-intron-specific major spliceosome > U1 small nuclear ribonucleoprotein particle (snRNP)
Child terms with annotated genes: RNA processing > pre-mRNA splicing > U2-type-intron-specific major spliceosome > U1 small nuclear ribonucleoprotein particle (snRNP) > accessory protein activities > pre-mRNA splicing factor (RBM25) (2); RNA processing > pre-mRNA splicing > U2-type-intron-specific major spliceosome > U1 small nuclear ribonucleoprotein particle (snRNP) > accessory protein activities > pre-mRNA-processing protein (LUC7) (6); RNA processing > pre-mRNA splicing > U2-type-intron-specific major spliceosome > U1 small nuclear ribonucleoprotein particle (snRNP) > accessory protein activities > pre-mRNA-processing protein (PRP39) (4); RNA processing > pre-mRNA splicing > U2-type-intron-specific major spliceosome > U1 small nuclear ribonucleoprotein particle (snRNP) > accessory protein activities > pre-mRNA-processing protein (PRP40A/B) (2); RNA processing > pre-mRNA splicing > U2-type-intron-specific major spliceosome > U1 small nuclear ribonucleoprotein particle (snRNP) > accessory protein activities > pre-mRNA-processing protein (PRP40C) (2)

RNA processing > pre-mRNA splicing > U2-type-intron-specific major spliceosome > U1 small nuclear ribonucleoprotein particle (snRNP) > accessory protein activities > pre-mRNA splicing factor (RBM25) (2):
TRITD7Av1G131140, TRITD7Bv1G111960

RNA processing > pre-mRNA splicing > U2-type-intron-specific major spliceosome > U1 small nuclear ribonucleoprotein particle (snRNP) > accessory protein activities > pre-mRNA-processing protein (LUC7) (6):
TRITD4Av1G215970, TRITD5Bv1G244380, TRITD5Bv1G253590, TRITD6Av1G136180, TRITD6Bv1G128880, TRITD7Bv1G000340

RNA processing > pre-mRNA splicing > U2-type-intron-specific major spliceosome > U1 small nuclear ribonucleoprotein particle (snRNP) > accessory protein activities > pre-mRNA-processing protein (PRP39) (4):
TRITD6Av1G006200, TRITD2Av1G086870, TRITD2Bv1G092050, TRITD6Bv1G008910

RNA processing > pre-mRNA splicing > U2-type-intron-specific major spliceosome > U1 small nuclear ribonucleoprotein particle (snRNP) > accessory protein activities > pre-mRNA-processing protein (PRP40A/B) (2):
TRITD6Av1G005510, TRITD6Bv1G007790

RNA processing > pre-mRNA splicing > U2-type-intron-specific major spliceosome > U1 small nuclear ribonucleoprotein particle (snRNP) > accessory protein activities > pre-mRNA-processing protein (PRP40C) (2):
TRITD1Bv1G104130, TRITD1Av1G103070
